Thiamine diphosphate biosynthesis in Pasteurella felis

Class: Cofactor biosynthesis. Proteins placed by automatic annotation (unreviewed entries).

Sub-pathway: 4-methyl-5-(2-phosphoethyl)-thiazole from 5-(2-hydroxyethyl)-4-methylthiazole
Step 1 of 1: hydroxyethylthiazole kinase (EC 2.7.1.50). Genes: thiM (B0188_08770, A0A1T0AX35)
  5-(2-hydroxyethyl)-4-methylthiazole + ATP = 4-methyl-5-(2-phosphooxyethyl)-thiazole + ADP + H(+) [RHEA:24212]

Sub-pathway: thiamine phosphate from 4-amino-2-methyl-5-diphosphomethylpyrimidine and 4-methyl-5-(2-phosphoethyl)-thiazole
Step 1 of 1: thiamine phosphate synthase (EC 2.5.1.3). Genes: thiE (B0188_08760, A0A1T0AXG6)
  4-methyl-5-(2-phosphooxyethyl)-thiazole + 4-amino-2-methyl-5-(diphosphooxymethyl)pyrimidine + H(+) = thiamine phosphate + diphosphate [RHEA:22328]
  2-(2-carboxy-4-methylthiazol-5-yl)ethyl phosphate + 4-amino-2-methyl-5-(diphosphooxymethyl)pyrimidine + 2 H(+) = thiamine phosphate + CO2 + diphosphate [RHEA:47848]
  2-[(2R,5Z)-2-carboxy-4-methylthiazol-5(2H)-ylidene]ethyl phosphate + 4-amino-2-methyl-5-(diphosphooxymethyl)pyrimidine + 2 H(+) = thiamine phosphate + CO2 + diphosphate [RHEA:47844]

Sub-pathway: thiamine diphosphate from thiamine phosphate
Step 1 of 1: thiamine-phosphate kinase (EC 2.7.4.16). Genes: thiL (B0188_07750, A0A1T0AYC9)
  thiamine phosphate + ATP = thiamine diphosphate + ADP [RHEA:15913]

Not placed at a step:
Member: tRNA uracil 4-sulfurtransferase (EC 2.8.1.4). Genes: thiI (B0188_11070, A0A1T0AT16)
  [ThiI sulfur-carrier protein]-S-sulfanyl-L-cysteine + a uridine in tRNA + 2 reduced [2Fe-2S]-[ferredoxin] + ATP + H(+) = [ThiI sulfur-carrier protein]-L-cysteine + a 4-thiouridine in tRNA + 2 oxidized [2Fe-2S]-[ferredoxin] + AMP + diphosphate [RHEA:24176]
  [ThiS sulfur-carrier protein]-C-terminal Gly-Gly-AMP + S-sulfanyl-L-cysteinyl-[cysteine desulfurase] + AH2 = [ThiS sulfur-carrier protein]-C-terminal-Gly-aminoethanethioate + L-cysteinyl-[cysteine desulfurase] + A + AMP + 2 H(+) [RHEA:43340]
Member: phosphomethylpyrimidine synthase (EC 4.1.99.17). Genes: thiC (B0188_07270, A0A1T0AYF5)
  5-amino-1-(5-phospho-beta-D-ribosyl)imidazole + S-adenosyl-L-methionine = 4-amino-2-methyl-5-(phosphooxymethyl)pyrimidine + CO + 5'-deoxyadenosine + formate + L-methionine + 3 H(+) [RHEA:24840]
Member: aminopyrimidine aminohydrolase (EC 3.5.99.2). Genes: B0188_08780 (A0A1T0AWW7)
  4-amino-5-aminomethyl-2-methylpyrimidine + H2O = 4-amino-5-hydroxymethyl-2-methylpyrimidine + NH4(+) [RHEA:31799]
  thiamine + H2O = 5-(2-hydroxyethyl)-4-methylthiazole + 4-amino-5-hydroxymethyl-2-methylpyrimidine + H(+) [RHEA:17509]
Other members. Genes: B0188_08765 (A0A1T0AX50)
